Alanine, aspartate and glutamate metabolism - Nostoc linckia
KEGG pathway nlk00250
Organism: Nostoc linckia (Prokaryotes > Bacteria > Cyanobacteriota > Nostoc)
Projected from a reference pathway through KEGG orthologs, so not all of it need apply to this organism.
Only part of this genome's gene assignments is listed here.
Class: Metabolism > Amino acid metabolism

Reactions:
  L-Glutamate => 4-Aminobutanoate. L-Glutamate <=> 4-Aminobutanoate + CO2 (R00261, EC 4.1.1.15). Catalysed by glutamate decarboxylase: NIES25_01670.
  L-Glutamine => Ammonia + L-Glutamate. L-Glutamine + H2O <=> L-Glutamate + Ammonia (R00256, EC 3.5.1.2). Catalysed by phosphoribosylformylglycinamidine synthase subunit PurQ / glutaminase: NIES25_31140.
  L-Glutamine => 5-Phosphoribosylamine. 5-Phosphoribosylamine + Diphosphate + L-Glutamate <=> L-Glutamine + 5-Phospho-alpha-D-ribose 1-diphosphate + H2O (R01072, EC 2.4.2.14). Catalysed by amidophosphoribosyltransferase: NIES25_26750.
  L-Alanine => Pyruvate. L-Alanine + Glyoxylate <=> Pyruvate + Glycine (R00369, EC 2.6.1.44). Catalysed by alanine-glyoxylate transaminase / serine-glyoxylate transaminase / serine-pyruvate transaminase: NIES25_04350.
  L-Asparagine => L-Aspartate. L-Asparagine + H2O <=> L-Aspartate + Ammonia (R00485, EC 3.5.1.1). Catalysed by L-asparaginase / beta-aspartyl-peptidase: NIES25_13070, NIES25_45930.
  N-Acetyl-L-aspartate => L-Aspartate. N-Acetyl-L-aspartate + H2O <=> Acetate + L-Aspartate (R00488, EC 3.5.1.15). Catalysed by aspartoacylase: NIES25_16380.
  L-Aspartate <=> L-Asparagine. ATP + L-Aspartate + L-Glutamine + H2O <=> AMP + Diphosphate + L-Asparagine + L-Glutamate (R00578, EC 6.3.5.4). Catalysed by asparagine synthase (glutamine-hydrolysing): NIES25_66600.
  L-Aspartate => N6-(1,2-Dicarboxyethyl)-AMP. GTP + IMP + L-Aspartate <=> GDP + Orthophosphate + N6-(1,2-Dicarboxyethyl)-AMP (R01135, EC 6.3.4.4). Catalysed by adenylosuccinate synthase: NIES25_31300.
  N6-(1,2-Dicarboxyethyl)-AMP => Fumarate. N6-(1,2-Dicarboxyethyl)-AMP <=> Fumarate + AMP (R01083, EC 4.3.2.2). Catalysed by adenylosuccinate lyase: NIES25_66390.
